# Nitrotoluene degradation - Oleiphilus messinensis
KEGG pathway ome00633
Organism: Oleiphilus messinensis (Prokaryotes > Bacteria > other Gammaproteobacteria > Oleiphilus)
Derived from the reference map by orthology, which does not show that the pathway is active here.
Class: Metabolism > Xenobiotics biodegradation and metabolism

[Reactions]
- Trinitrotoluene => 4-Hydroxylamino-2,6-dinitrotoluene. Trinitrotoluene + 2 NADPH + 2 H+ <=> 4-Hydroxylamino-2,6-dinitrotoluene + 2 NADP+ + H2O (R08014, EC 1.-.-.-). Catalysed by N-ethylmaleimide reductase: OLMES_4061.
- Trinitrotoluene => 4-Hydroxylamino-2,6-dinitrotoluene. Trinitrotoluene + 2 NADH + 2 H+ <=> 4-Hydroxylamino-2,6-dinitrotoluene + 2 NAD+ + H2O (R08017, EC 1.-.-.-). Catalysed by N-ethylmaleimide reductase: OLMES_4061.
- Trinitrotoluene => 2-Hydroxylamino-4,6-dinitrotoluene. Trinitrotoluene + 2 NADH + 2 H+ <=> 2-Hydroxylamino-4,6-dinitrotoluene + 2 NAD+ + H2O (R08042, EC 1.-.-.-). Catalysed by N-ethylmaleimide reductase: OLMES_4061.
